Spermidine biosynthesis in Bhargavaea ginsengi

Class: Amine and polyamine biosynthesis. Proteins placed by automatic annotation (unreviewed entries).

Sub-pathway: spermidine from putrescine
Step 1 of 1: spermidine synthase (EC 2.5.1.16). Genes: speE (SAMN04488127_2443, A0A1H7AWQ8)
  S-adenosyl 3-(methylsulfanyl)propylamine + putrescine = S-methyl-5'-thioadenosine + spermidine + H(+) [RHEA:12721]
